Organism: Phyllostachys edulis
Source: MapMan bin assignment (PLAZA 5.0)

Genes assigned to this bin (1):
- PH02Gene45390

MapMan bin: External stimuli response > multi-stress > regulatory protein (TSPO)
Identifier: 26.12.1
Parent bin: External stimuli response > multi-stress
